A KEGG organism pathway
Organism: Oncorhynchus nerka (sockeye salmon) (Eukaryotes > Animals > Fishes > other Teleostei) (part 2 of 2)
Derived from the reference map by orthology, which does not show that the pathway is active here.

## Genes
  115102273: guanine nucleotide-binding protein G(I)/G(S)/G(T) subunit beta-1-like [K04536]
  115132255: guanine nucleotide-binding protein G(I)/G(S)/G(T) subunit beta-1 [K04536]
  115136367: guanine nucleotide-binding protein G(I)/G(S)/G(T) subunit beta-1-like [K04536]
  115143449: guanine nucleotide-binding protein G(I)/G(S)/G(T) subunit beta-1-like [K04536]
  115105621: guanine nucleotide-binding protein G(I)/G(S)/G(T) subunit beta-2-like [K04537]
  115135836: guanine nucleotide-binding protein G(I)/G(S)/G(T) subunit beta-2 [K04537]
  115108066: guanine nucleotide-binding protein subunit beta-4 [K04538]
  115118373: guanine nucleotide-binding protein subunit beta-5a [K04539]
  gnb5a (115125271): guanine nucleotide-binding protein subunit beta-5a-like [K04539]
  gng4 (115125227): guanine nucleotide-binding protein G(I)/G(S)/G(O) subunit gamma-4 [K04541]
  115104365: guanine nucleotide-binding protein G(I)/G(S)/G(O) subunit gamma-5-like [K04542]
  115110933: guanine nucleotide-binding protein G(I)/G(S)/G(O) subunit gamma-5-like [K04542]
  115114597: guanine nucleotide-binding protein G(I)/G(S)/G(O) subunit gamma-5-like [K04542]
  115117418: guanine nucleotide-binding protein G(I)/G(S)/G(O) subunit gamma-7 [K04543]
  115129836: guanine nucleotide-binding protein G(I)/G(S)/G(O) subunit gamma-7-like [K04543]
  gng10 (115120933): guanine nucleotide-binding protein G(I)/G(S)/G(O) subunit gamma-10 [K04545]
  115128709: guanine nucleotide-binding protein G(T) subunit gamma-T1-like [K04548]
  115132692: guanine nucleotide-binding protein G(T) subunit gamma-T1-like [K04548]
  gngt2a (115103599): guanine nucleotide-binding protein G(I)/G(S)/G(O) subunit gamma-T2-like [K04549]
  115108031: metabotropic glutamate receptor 1 [K04603]
  115138749: metabotropic glutamate receptor 1 [K04603]
  115139274: metabotropic glutamate receptor 1 [K04603]
  115145920: metabotropic glutamate receptor 1 [K04603]
  115142226: metabotropic glutamate receptor 5-like [K04604]
  115142478: metabotropic glutamate receptor 2-like isoform X1 [K04605]
  115142951: metabotropic glutamate receptor 2-like [K04605]
  grm2a (115143129): metabotropic glutamate receptor 2-like [K04605]
  115145984: metabotropic glutamate receptor 2-like [K04605]
  115109458: metabotropic glutamate receptor 3-like [K04606]
  115134210: metabotropic glutamate receptor 3-like [K04606]
  115101895: metabotropic glutamate receptor 4-like [K04607]
  115132298: metabotropic glutamate receptor 4-like [K04607]
  115135693: metabotropic glutamate receptor 4-like [K04607]
  115143500: metabotropic glutamate receptor 4-like isoform X1 [K04607]
  grm6a (115101850): metabotropic glutamate receptor 4-like [K04608]
  115137322: metabotropic glutamate receptor 6-like [K04608]
  115143756: metabotropic glutamate receptor 6-like [K04608]
  115131823: metabotropic glutamate receptor 7-like [K04609]
  115121707: metabotropic glutamate receptor 8-like [K04610]
  115134474: metabotropic glutamate receptor 8-like [K04610]
  115144782: metabotropic glutamate receptor 8-like [K04610]
  115104913: gamma-aminobutyric acid type B receptor subunit 1-like [K04615]
  gabbr2 (115117124): gamma-aminobutyric acid type B receptor subunit 2 [K04615]
  115118076: gamma-aminobutyric acid type B receptor subunit 2-like [K04615]
  115141149: gamma-aminobutyric acid type B receptor subunit 1-like isoform X1 [K04615]
  115109538: guanine nucleotide-binding protein G(i) subunit alpha-1-like [K04630]
  115126262: guanine nucleotide-binding protein G(k) subunit alpha-like [K04630]
  115132538: guanine nucleotide-binding protein G(k) subunit alpha-like [K04630]
  115132987: guanine nucleotide-binding protein G(i) subunit alpha-1 [K04630]
  115134127: guanine nucleotide-binding protein G(i) subunit alpha-1 [K04630]
  115136153: guanine nucleotide-binding protein G(i) subunit alpha-2 [K04630]
  115139615: guanine nucleotide-binding protein G(k) subunit alpha-like [K04630]
  115140088: guanine nucleotide-binding protein G(i) subunit alpha-2-like [K04630]
  gnai2b (115142360): guanine nucleotide-binding protein G(i) subunit alpha-2-like [K04630]
  115143141: guanine nucleotide-binding protein G(i) subunit alpha-2-like [K04630]
  115143191: guanine nucleotide-binding protein G(k) subunit alpha-like [K04630]
  115102160: guanine nucleotide-binding protein G(s) subunit alpha-like [K04632]
  115117066: guanine nucleotide-binding protein G(s) subunit alpha-like [K04632]
  115131939: guanine nucleotide-binding protein G(s) subunit alpha isoform X1 [K04632]
  115105943: guanine nucleotide-binding protein G(q) subunit alpha-like isoform X1 [K04634]
  115111353: guanine nucleotide-binding protein G(q) subunit alpha-like isoform X1 [K04634]
  115126762: guanine nucleotide-binding protein G(q) subunit alpha-like [K04634]
  115129805: guanine nucleotide-binding protein subunit alpha-11-like isoform X1 [K04634]
  115139783: guanine nucleotide-binding protein G(q) subunit alpha isoform X1 [K04634]
  115108339: guanine nucleotide-binding protein subunit alpha-11-like isoform X1 [K04635]
  115120284: guanine nucleotide-binding protein subunit alpha-11-like isoform X1 [K04635]
  115144916: guanine nucleotide-binding protein subunit alpha-11 isoform X1 [K04635]
  115112191: neuronal acetylcholine receptor subunit alpha-3-like [K04805]
  115112812: neuronal acetylcholine receptor subunit alpha-3-like [K04805]
  chrna4b (115132794): neuronal acetylcholine receptor subunit alpha-4-like [K04806]
  115143989: neuronal acetylcholine receptor subunit alpha-4-like [K04806]
  115123507: neuronal acetylcholine receptor subunit alpha-3-like [K04808]
  115130697: neuronal acetylcholine receptor subunit alpha-3-like [K04808]
  115125758: neuronal acetylcholine receptor subunit alpha-7-like [K04809]
  115125769: CHRNA7-FAM7A fusion protein-like [K04809]
  115128208: neuronal acetylcholine receptor subunit alpha-7-like isoform X1 [K04809]
  115129462: neuronal acetylcholine receptor subunit alpha-7-like [K04809]
  115131776: neuronal acetylcholine receptor subunit alpha-7-like [K04809]
  115134545: neuronal acetylcholine receptor subunit alpha-7-like [K04809]
  115123508: LOW QUALITY PROTEIN: neuronal acetylcholine receptor subunit beta-2-like [K04813]
  chrnb2 (115126110): neuronal acetylcholine receptor subunit beta-2-like [K04813]
  115130699: neuronal acetylcholine receptor subunit beta-2-like [K04813]
  115112190: neuronal acetylcholine receptor subunit beta-4-like [K04815]
  115112811: neuronal acetylcholine receptor subunit beta-4-like [K04815]
  115118561: neuronal acetylcholine receptor subunit beta-4-like [K04815]
  htr3a (115104764): 5-hydroxytryptamine receptor 3A-like [K04819]
  115116326: 5-hydroxytryptamine receptor 3C-like [K04819]
  115143701: 5-hydroxytryptamine receptor 3A-like [K04819]
  115102099: sodium- and chloride-dependent GABA transporter 1-like isoform X1 [K05034]
  115127588: sodium- and chloride-dependent GABA transporter 1-like [K05034]
  115127925: sodium- and chloride-dependent GABA transporter 1-like [K05034]
  115131887: sodium- and chloride-dependent GABA transporter 1-like [K05034]
  115126128: sodium-dependent noradrenaline transporter-like [K05035]
  115110988: sodium-dependent serotonin transporter-like [K05037]
  115137813: sodium-dependent serotonin transporter-like [K05037]
  115140651: sodium-dependent serotonin transporter-like [K05037]
  115141602: sodium-dependent serotonin transporter-like [K05037]
  115103085: sodium- and chloride-dependent glycine transporter 1-like isoform X1 [K05038]
  115112512: sodium- and chloride-dependent glycine transporter 2-like [K05038]
  115112790: sodium- and chloride-dependent glycine transporter 2-like isoform X1 [K05038]
  115114422: sodium- and chloride-dependent glycine transporter 1-like isoform X1 [K05038]
  115115581: sodium- and chloride-dependent glycine transporter 2-like [K05038]
  115104622: sodium- and chloride-dependent GABA transporter 2-like [K05045]
  115105376: sodium- and chloride-dependent GABA transporter 2-like isoform X1 [K05045]
  115126759: sodium- and chloride-dependent GABA transporter 2-like [K05045]
  115136599: sodium- and chloride-dependent GABA transporter 2-like [K05045]
  115141972: sodium- and chloride-dependent GABA transporter 2-like isoform X1 [K05045]
  slc6a11a (115142986): sodium- and chloride-dependent GABA transporter 2-like [K05045]
  115106851: sodium- and chloride-dependent GABA transporter 2-like [K05046]
  115134435: sodium- and chloride-dependent GABA transporter 2-like [K05046]
  115134496: sodium- and chloride-dependent GABA transporter 2-like isoform X1 [K05046]
  115141985: sodium- and chloride-dependent GABA transporter 2-like [K05046]
  115142191: sodium- and chloride-dependent GABA transporter 2-like isoform X1 [K05046]
  slc6a22.2 (115142222): sodium- and chloride-dependent GABA transporter 2-like [K05046]
  115142967: sodium- and chloride-dependent GABA transporter 2-like isoform X1 [K05046]
  115142968: sodium- and chloride-dependent GABA transporter 2-like isoform X1 [K05046]
  115142969: sodium- and chloride-dependent GABA transporter 2-like isoform X1 [K05046]
  115144838: sodium- and chloride-dependent GABA transporter 2-like [K05046]
  gabra3 (115101301): gamma-aminobutyric acid receptor subunit alpha-3-like isoform X1 [K05175]
  115105261: gamma-aminobutyric acid receptor subunit alpha-1-like [K05175]
  115105263: gamma-aminobutyric acid receptor subunit alpha-6-like [K05175]
  115125074: gamma-aminobutyric acid receptor subunit alpha-6-like [K05175]
  115129528: gamma-aminobutyric acid receptor subunit alpha-2-like [K05175]
  115129734: gamma-aminobutyric acid receptor subunit alpha-5-like [K05175]
  115129931: gamma-aminobutyric acid receptor subunit alpha-6-like [K05175]
  gabra4 (115130769): gamma-aminobutyric acid receptor subunit alpha-6-like [K05175]
  115130784: gamma-aminobutyric acid receptor subunit alpha-2-like [K05175]
  115133085: gamma-aminobutyric acid receptor subunit alpha-5-like [K05175]
  115135667: gamma-aminobutyric acid receptor subunit alpha-3-like [K05175]
  gabra1 (115136206): LOW QUALITY PROTEIN: gamma-aminobutyric acid receptor subunit alpha-1-like [K05175]
  115136207: gamma-aminobutyric acid receptor subunit alpha-6-like isoform X1 [K05175]
  115146114: gamma-aminobutyric acid receptor subunit alpha-2-like [K05175]
  115105264: gamma-aminobutyric acid receptor subunit beta-2 [K05181]
  115124841: gamma-aminobutyric acid receptor subunit beta-2-like isoform X1 [K05181]
  115127152: gamma-aminobutyric acid receptor subunit beta-2-like [K05181]
  115129733: gamma-aminobutyric acid receptor subunit beta-3-like isoform X1 [K05181]
  115133065: gamma-aminobutyric acid receptor subunit beta-3-like isoform X1 [K05181]
  115136205: gamma-aminobutyric acid receptor subunit beta-2-like [K05181]
  115138615: gamma-aminobutyric acid receptor subunit beta-1-like isoform X1 [K05181]
  115146113: gamma-aminobutyric acid receptor subunit beta-1-like [K05181]
  gabrd (115102275): gamma-aminobutyric acid receptor subunit delta isoform X1 [K05184]
  115132256: gamma-aminobutyric acid receptor subunit delta-like isoform X1 [K05184]
  115105260: gamma-aminobutyric acid receptor subunit gamma-2-like isoform X1 [K05186]
  115129732: gamma-aminobutyric acid receptor subunit gamma-3-like isoform X1 [K05186]
  115133091: gamma-aminobutyric acid receptor subunit gamma-3-like isoform X1 [K05186]
  115136208: gamma-aminobutyric acid receptor subunit gamma-2 [K05186]
  gabrg1 (115146115): gamma-aminobutyric acid receptor subunit gamma-1-like [K05186]
  115113347: gamma-aminobutyric acid receptor subunit pi-like [K05189]
  gabrp (115119125): gamma-aminobutyric acid receptor subunit pi-like [K05189]
  115135269: gamma-aminobutyric acid receptor subunit pi-like isoform X1 [K05189]
  115104570: gamma-aminobutyric acid receptor subunit rho-3-like [K05190]
  115107652: gamma-aminobutyric acid receptor subunit rho-1-like [K05190]
  115107653: gamma-aminobutyric acid receptor subunit rho-2-like [K05190]
  115125091: gamma-aminobutyric acid receptor subunit rho-3-like [K05190]
  115135567: gamma-aminobutyric acid receptor subunit rho-3-like [K05190]
  115138309: gamma-aminobutyric acid receptor subunit rho-1-like [K05190]
  115139022: gamma-aminobutyric acid receptor subunit rho-2-like [K05190]
  115139589: gamma-aminobutyric acid receptor subunit rho-2-like [K05190]
  115139590: gamma-aminobutyric acid receptor subunit rho-1-like [K05190]
  115146408: gamma-aminobutyric acid receptor subunit rho-1-like isoform X1 [K05190]
  115146595: gamma-aminobutyric acid receptor subunit rho-2-like [K05190]
  115101300: gamma-aminobutyric acid receptor subunit beta-4-like [K05192]
  115135668: gamma-aminobutyric acid receptor subunit beta-4-like [K05192]
  115116885: glycine receptor subunit alphaZ1-like [K05193]
  glra1 (115124557): glycine receptor subunit alphaZ1-like [K05193]
  115122622: glycine receptor subunit alpha-3-like [K05195]
  glra3 (115137486): glycine receptor subunit alpha-3-like [K05195]
  115129162: glycine receptor subunit beta-like [K05196]
  glrbb (115130812): glycine receptor subunit beta isoform X1 [K05196]
  115105406: glutamate receptor 1-like isoform X1 [K05197]
  115118982: glutamate receptor 1-like [K05197]
  115122397: glutamate receptor 1-like [K05197]
  115123638: glutamate receptor 1-like [K05197]
  115129552: glutamate receptor 2 isoform X1 [K05198]
  gria2b (115130814): LOW QUALITY PROTEIN: glutamate receptor 2-like [K05198]
  115105655: glutamate receptor 3-like isoform X1 [K05199]
  115135807: glutamate receptor 3 isoform X1 [K05199]
  115105337: glutamate receptor 4 isoform X1 [K05200]
  115120540: glutamate receptor 4-like [K05200]
  115136072: glutamate receptor 4-like isoform X1 [K05200]
  115116850: glutamate receptor ionotropic, kainate 2-like [K05202]
  115117923: glutamate receptor ionotropic, kainate 2-like [K05202]
  115139560: glutamate receptor ionotropic, kainate 2 [K05202]
  115140899: glutamate receptor ionotropic, kainate 2-like [K05202]
  grik3 (115105633): glutamate receptor ionotropic, kainate 3-like [K05203]
  115141229: glutamate receptor ionotropic, kainate 3-like [K05203]
  115136097: glutamate receptor ionotropic, kainate 4-like isoform X1 [K05204]
  grik4 (115137509): glutamate receptor ionotropic, kainate 4-like [K05204]
  115141494: glutamate receptor ionotropic, kainate 4-like [K05204]
  115128367: LOW QUALITY PROTEIN: glutamate receptor ionotropic, kainate 5-like [K05205]
  115131635: glutamate receptor ionotropic, kainate 5-like isoform X1 [K05205]
  115142113: glutamate receptor ionotropic, kainate 5-like [K05205]
  115101217: glutamate receptor ionotropic, NMDA 1 isoform X1 [K05208]
  grin1b (115111985): glutamate receptor ionotropic, NMDA 1-like isoform X1 [K05208]
  115123415: glutamate receptor ionotropic, NMDA 1-like isoform X1 [K05208]
  115103507: LOW QUALITY PROTEIN: glutamate receptor ionotropic, NMDA 2B-like [K05210]
  115110473: LOW QUALITY PROTEIN: glutamate receptor ionotropic, NMDA 2B-like [K05210]
  115107175: LOW QUALITY PROTEIN: glutamate receptor ionotropic, NMDA 2C-like [K05211]
  grin2ca (115110670): glutamate receptor ionotropic, NMDA 2C-like isoform X1 [K05211]
  115119781: glutamate receptor ionotropic, NMDA 2C-like [K05211]
  115144568: glutamate receptor ionotropic, NMDA 2C-like [K05211]
  115128770: glutamate receptor ionotropic, NMDA 2D-like [K05212]
  115131656: glutamate receptor ionotropic, NMDA 2D-like [K05212]
  grin3bb (115108164): glutamate receptor ionotropic, NMDA 3A-like isoform X1 [K05214]
  115109127: glutamate receptor ionotropic, NMDA 3B-like [K05214]
  115124890: glutamate receptor ionotropic, NMDA 3B-like [K05214]
  p2rx1 (115105398): P2X purinoceptor 1 isoform X1 [K05215]
  115111327: P2X purinoceptor 2-like [K05216]
  p2rx2 (115140543): P2X purinoceptor 2-like [K05216]
  115129922: P2X purinoceptor 3-like [K05217]
  115131165: P2X purinoceptor 3-like [K05217]
  115137715: P2X purinoceptor 3-like [K05217]
  115145776: P2X purinoceptor 3-like [K05217]
  p2rx4a (115119074): P2X purinoceptor 4-like [K05218]
  115139907: P2X purinoceptor 4-like [K05218]
  p2rx5 (115105525): P2X purinoceptor 5-like isoform X1 [K05219]
  115135926: P2X purinoceptor 5-like isoform X1 [K05219]
  115136775: P2X purinoceptor 5-like [K05219]
  115141808: P2X purinoceptor 5-like isoform X1 [K05219]
  115118699: pro-opiomelanocortin A [K05228]
  pomca (115119580): pro-opiomelanocortin A-like [K05228]
  115140459: pro-opiomelanocortin [K05228]
  115101829: agouti related protein [K05231]
  115128572: protachykinin-like [K05239]
  115131422: protachykinin-like [K05239]
  tac3a (115102579): tachykinin-3 [K05240]
  115118141: neurokinin-B-like [K05240]
  115133575: excitatory amino acid transporter 3-like isoform X1 [K05612]
  slc1a1 (115138110): excitatory amino acid transporter 3-like [K05612]
  115109516: excitatory amino acid transporter 2-like isoform X1 [K05613]
  115121665: putative sodium-dependent excitatory amino acid transporter glt-3 [K05613]
  slc1a2 (115134157): LOW QUALITY PROTEIN: excitatory amino acid transporter 2 [K05613]
  115105862: excitatory amino acid transporter 1-like [K05614]
  115111242: excitatory amino acid transporter 1-like [K05614]
  115128930: excitatory amino acid transporter 1-like [K05614]
  115108246: excitatory amino acid transporter 1-like [K05617]
  115109218: excitatory amino acid transporter 1-like [K05617]
  115101738: excitatory amino acid transporter 5-like [K05618]
  115107371: excitatory amino acid transporter 5-like isoform X1 [K05618]
  115109112: excitatory amino acid transporter 5-like [K05618]
  slc1a7a (115117720): excitatory amino acid transporter 5-like [K05618]
  115122341: excitatory amino acid transporter 5-like [K05618]
  115129816: excitatory amino acid transporter 5-like [K05618]
  115106157: D(5)-like dopamine receptor [K05840]
  115112683: D(1)-like dopamine receptor [K05840]
  115136511: LOW QUALITY PROTEIN: D(1C) dopamine receptor-like [K05840]
  115143604: D(1B) dopamine receptor-like [K05840]
  115144557: D(5)-like dopamine receptor [K05840]
  115146247: D(1B) dopamine receptor-like [K05840]
  plcb4 (115107502): 1-phosphatidylinositol 4,5-bisphosphate phosphodiesterase beta-4 [K05858; EC 3.1.4.11]
  115107503: 1-phosphatidylinositol 4,5-bisphosphate phosphodiesterase beta-1-like [K05858; EC 3.1.4.11]
  115125070: 1-phosphatidylinositol 4,5-bisphosphate phosphodiesterase beta-4-like [K05858; EC 3.1.4.11]
  115133302: 1-phosphatidylinositol 4,5-bisphosphate phosphodiesterase beta-3-like isoform X1 [K05858; EC 3.1.4.11]
  plcb2 (115138441): 1-phosphatidylinositol 4,5-bisphosphate phosphodiesterase beta-2 [K05858; EC 3.1.4.11]
  115138594: 1-phosphatidylinositol 4,5-bisphosphate phosphodiesterase beta-1-like isoform X1 [K05858; EC 3.1.4.11]
  115140388: 1-phosphatidylinositol 4,5-bisphosphate phosphodiesterase beta-1-like [K05858; EC 3.1.4.11]
  115146133: 1-phosphatidylinositol 4,5-bisphosphate phosphodiesterase beta-1-like isoform X1 [K05858; EC 3.1.4.11]
  115128362: guanine nucleotide-binding protein G(I)/G(S)/G(T) subunit beta-3-like [K07825]
  115131637: guanine nucleotide-binding protein G(I)/G(S)/G(T) subunit beta-3-like [K07825]
  115141331: guanine nucleotide-binding protein G(I)/G(S)/G(T) subunit beta-3-like isoform X1 [K07825]
  115141346: guanine nucleotide-binding protein G(I)/G(S)/G(T) subunit beta-3-like isoform X1 [K07825]
  115138777: guanine nucleotide-binding protein G(I)/G(S)/G(O) subunit gamma-2 [K07826]
  115145899: guanine nucleotide-binding protein G(I)/G(S)/G(O) subunit gamma-2 [K07826]
  115102992: adenylate cyclase type 1-like isoform X1 [K08041; EC 4.6.1.1]
  115114521: adenylate cyclase type 1-like isoform X1 [K08041; EC 4.6.1.1]
  115128595: LOW QUALITY PROTEIN: adenylate cyclase type 2-like [K08042; EC 4.6.1.1]
  115106654: adenylate cyclase type 3-like isoform X1 [K08043; EC 4.6.1.1]
  115139332: adenylate cyclase type 3-like [K08043; EC 4.6.1.1]
  115141418: adenylate cyclase type 3-like isoform X1 [K08043; EC 4.6.1.1]
  115131798: adenylate cyclase type 2-like [K08044; EC 4.6.1.1]
  adcy5 (115110765): adenylate cyclase type 5-like isoform X1 [K08045; EC 4.6.1.1]
  adcy5 (115130118): adenylate cyclase type 5 [K08045; EC 4.6.1.1]
  115102673: adenylate cyclase type 6-like [K08046; EC 4.6.1.1]
  115131919: adenylate cyclase type 6-like [K08046; EC 4.6.1.1]
  115112487: adenylate cyclase type 2-like [K08047; EC 4.6.1.1]
  115113769: adenylate cyclase type 2-like isoform X1 [K08047; EC 4.6.1.1]
  adcy8 (115114051): adenylate cyclase type 8 isoform X1 [K08048; EC 4.6.1.1]
  si:ch211-132f19.7 (115123485): adenylate cyclase type 8-like [K08048; EC 4.6.1.1]
  115111999: chromaffin granule amine transporter-like [K08155]
  115112701: synaptic vesicular amine transporter-like [K08155]
  slc18a2 (115135167): synaptic vesicular amine transporter-like [K08155]
  115104252: P2Y purinoceptor 11-like [K08387]
  115110544: P2Y purinoceptor 11-like [K08387]
  115120671: P2Y purinoceptor 11-like [K08387]
  115117510: P2Y purinoceptor 13-like isoform X1 [K08388]
  115117512: P2Y purinoceptor 13-like [K08388]
  115117513: P2Y purinoceptor 14-like [K08388]
  115119387: P2Y purinoceptor 13-like [K08388]
  115119389: P2Y purinoceptor 13-like [K08388]
  115106180: vesicular glutamate transporter 1-like [K12302]
  115108963: vesicular glutamate transporter 3-like [K12302]
  115112412: vesicular glutamate transporter 2.1 [K12302]
  115113698: vesicular glutamate transporter 2.1-like [K12302]
  115119660: vesicular glutamate transporter 2.1-like [K12302]
  slc17a8 (115134713): vesicular glutamate transporter 3 [K12302]
  115143869: vesicular glutamate transporter 1-like [K12302]
  slc17a9b (115102018): solute carrier family 17 member 9 [K12303]
  115127904: solute carrier family 17 member 9-like [K12303]
  115132354: solute carrier family 17 member 9-like [K12303]
  115111832: high-affinity choline transporter 1-like [K14387]
  115119287: high-affinity choline transporter 1-like [K14387]
  115119895: high affinity choline transporter 1-like [K14387]
  115125799: high-affinity choline transporter 1-like [K14387]
  115132956: high-affinity choline transporter 1-like [K14387]
  115106220: probable vesicular acetylcholine transporter-A [K14636]
  115112649: probable vesicular acetylcholine transporter-B [K14636]
  115123578: probable vesicular acetylcholine transporter-B [K14636]
  115101637: vesicular inhibitory amino acid transporter-like [K15015]
  115132779: vesicular inhibitory amino acid transporter-like [K15015]
  115135442: vesicular inhibitory amino acid transporter-like [K15015]
  si:dkey-126h10.1 (115140417): vesicular inhibitory amino acid transporter-like [K15015]
  slc32a1 (115143510): vesicular inhibitory amino acid transporter [K15015]
  115101913: LOW QUALITY PROTEIN: proenkephalin-B-like [K15840]
  pdyn (115132797): proenkephalin-B [K15840]
  penka (115101802): proenkephalin-A-like [K18832]
  115113921: proenkephalin-A-like [K18832]
  penkb (115131102): proenkephalin-A [K18832]
  115118885: proenkephalin-A-like [K25696]
  115120374: prepronociceptin-like [K25696]
  115138336: prepronociceptin-like [K25696]
  115146667: proenkephalin-A-like [K25696]
  115131897: opioid growth factor receptor-like isoform X1 [K27951]
  115143353: uncharacterized protein LOC115143353 isoform X1 [K27951]

Name of this pathway: Neuroactive ligand signaling - Oncorhynchus nerka (sockeye salmon)
KEGG pathway one04082
